Cadherin signaling - Magallana gigas (Pacific oyster)
KEGG pathway crg04519
Organism: Magallana gigas (Pacific oyster) (Eukaryotes > Animals > other Protostomes > Mollusks)
The steps and any description are KEGG's general ones. This genome's genes are matched to them by orthology.

Interactions and regulation (reference wiring, genes placed by orthology):
The complex of 105327829 [C3ORF10] + 105335035 [NCKAP1] + 105325321 [CYFIP]/105329452 [CYFIP] activates Arpc3 group (Arpc3, 105324105 [ARPC5], 105342535 [ARPC4], 105321017 [ARPC1A_B], 105317888 [ACTR3], 105340621 [ACTR2], 105342876 [ARPC2]).
Arpc3 group activates 105326698 [ACTB_G1] group (105326698 [ACTB_G1], 105326705 [ACTB_G1], 105328443 [ACTB_G1], 105328556 [ACTB_G1], 105331444 [ACTB_G1], 105332192 [ACTB_G1], 105332193 [ACTB_G1], 105332777 [ACTB_G1], 105332779 [ACTB_G1], 105335284 [ACTB_G1], 105335713 [ACTB_G1], 105340468 [ACTB_G1], 105340469 [ACTB_G1], 105340471 [ACTB_G1], 105341705 [ACTB_G1], 117680327 [ACTB_G1], 117680516 [ACTB_G1], 117684888 [ACTB_G1], 117690321 [ACTB_G1], 117692766 [ACTB_G1], 136270138 [ACTB_G1], 136275819 [ACTB_G1]).
105325704 [WNT16] group (105325704 [WNT16], 105348242 [WNT1], 105340175 [WNT2], 105348241 [WNT6], 105337729 [WNT7], 105317364 [WNT8], 105348240 [WNT10], 105322578 [WNT11], 105347794 [WNT9]) activates the complex of 105329031 [LRP5_6] group (105329031 [LRP5_6], 105335270 [LRP5_6], 105340396 [LRP5_6], 105348704 [LRP5_6], 117681109 [LRP5_6]) + 105348550 [FZD9_10] group (105348550 [FZD9_10], 105345251 [FZD5_8], 105325013 [FZD1_7], 105334062 [FZD4]).
The complex of 105329031 [LRP5_6] group + 105348550 [FZD9_10] group activates 105324971 [DVL].
105324971 [DVL] inhibits the complex of 105346012 [GSK3B] + 105334024 [AXIN1] + 105323165 [APC].
105328347 [CDH23] dissociates from 105321198 [CTNND2] and 105320742 [CTNNB1].
105321198 [CTNND2] activates 109617076 [VAV].
105321198 [CTNND2] inhibits 105321104 [RHOA] group (105321104 [RHOA], 105321105 [RHOA], 105342781 [RHOA], 105342783 [RHOA], 117682080 [RHOA], 117692603 [RHOA], 117692604 [RHOA]).
109617076 [VAV] activates 105320900 [CDC42] group (105320900 [CDC42], 105325966 [CDC42], 105328477 [CDC42], 105328564 [CDC42], 105333107 [CDC42], 105337849 [CDC42], 105341297 [CDC42]) and 105317564 [RAC1] group (105317564 [RAC1], 105317565 [RAC1], 105321031 [RAC1], 105322710 [RAC1], 105328475 [RAC1], 105328476 [RAC1], 105328483 [RAC1], 105333108 [RAC1], 105344224 [RAC1], 117684397 [RAC1], 117689129 [RAC1], 117689131 [RAC1]).
105321104 [RHOA] group activates 105325511 [ROCK1].
105325511 [ROCK1] indirectly activates 105343370 [IKBKA]/105343371 [IKBKA].
105343370 [IKBKA]/105343371 [IKBKA] activates 105319273 [NFKBIA]/105319824 [NFKBIA] by phosphorylation.
105319273 [NFKBIA]/105319824 [NFKBIA] dissociates from the complex of 105325572 [NFKB1] + 105319044 [RELA].
105320742 [CTNNB1] indirectly activates 105320742 [CTNNB1].
105320742 [CTNNB1] dissociates from 105337238 [CTNNA].
105320742 [CTNNB1] activates the complex of 105329818 [TCF7L2] + 105328278 [EP300].
105337238 [CTNNA] inhibits 105343370 [IKBKA]/105343371 [IKBKA].
105346012 [GSK3B] inhibits 105320742 [CTNNB1] by phosphorylation.
105334024 [AXIN1] activates the complex of 105346012 [GSK3B] + 105323165 [APC] + 105341513 [CSNK1A]/105349226 [CSNK1A].
105328347 [CDH23] binds 105320742 [CTNNB1] and 105321198 [CTNND2].
105328347 [CDH23] activates Egfr/105330801 [EGFR], 105321229 [FGFR1] group (105321229 [FGFR1], 105335217 [FGFR1], 105336611 [FGFR1], 105347497 [FGFR1]) and 105317736 [MET]/105317737 [MET]/105342559 [MET].
105320742 [CTNNB1] binds 105337238 [CTNNA].
105337238 [CTNNA] binds 105326215 [AJUBA], 105326698 [ACTB_G1] group and 105334159 [TJP1]/105327367 [VCL]/105326760 [ACTN1_4].
105337238 [CTNNA] activates 105335601 [NF2].
105326215 [AJUBA] indirectly activates the complex of 105344199 [TEAD] + 105332932 [YAP1].
105326215 [AJUBA] inhibits the complex of 105334902 [LATS1_2] + 105333000 [MOB1].
The complex of 105334902 [LATS1_2] + 105333000 [MOB1] inhibits the complex of 105344199 [TEAD] + 105332932 [YAP1] by phosphorylation.
105334159 [TJP1]/105327367 [VCL]/105326760 [ACTN1_4] binds 105326698 [ACTB_G1] group.
105335601 [NF2] activates the complex of 105338884 [SAV1] + 105340117 [STK3].
The complex of 105338884 [SAV1] + 105340117 [STK3] activates 105334902 [LATS1_2] by phosphorylation.
105347109 [PCDHD1] inhibits 105318349 [PPP1C] group (105318349 [PPP1C], 105320999 [PPP1C], 105326211 [PPP1C], 105337924 [PPP1C], 117689358 [PPP1C]) and 105320742 [CTNNB1].
Egfr/105330801 [EGFR] indirectly activates 105345355 [RRAS2]/105325397 [MRAS]/105342014 [KRAS].
105339480 [MAP2K1] activates 105334418 [ERK] by phosphorylation.
The complex of 105327829 [C3ORF10] + 105335035 [NCKAP1] + 105325321 [CYFIP]/105329452 [CYFIP] activates Arpc3 group.
105326698 [ACTB_G1] group indirectly activates 105336255 [GABRA] group (105336255 [GABRA], 105344233 [GABRA], 136269595 [GABRA], 105344218 [GABRB], 105345598 [GABRB], 117692594 [GABRB], 105318609 [GABRE], 105334588 [GABRG], 105339027 [GABRG]).
105340227 [SHOC2] activates 105345355 [RRAS2]/105325397 [MRAS]/105342014 [KRAS].
105328347 [CDH23] binds 105348981 [USH1G].
105348981 [USH1G] binds 105323602 [MYO1] group (105323602 [MYO1], 105333247 [MYO1], 105345742 [MYO1], 105348470 [MYO1], 105326335 [MYO7A], 105331154 [MYO7A]).
105325704 [WNT16] group activates the complex of 105329031 [LRP5_6] group + 105348550 [FZD9_10] group.
The complex of 105329031 [LRP5_6] group + 105348550 [FZD9_10] group indirectly activates 105320742 [CTNNB1].
105320742 [CTNNB1] activates the complex of 105329818 [TCF7L2] + 105328278 [EP300].
105325917 [CELSR1] binds the complex of 105325917 [CELSR1] + 105334359 [VANGL].
105335874 [FAT1_3] binds 105338734 [RERE], 105335035 [NCKAP1] group (105335035 [NCKAP1], 105325321 [CYFIP], 105329452 [CYFIP], 105327829 [C3ORF10]) and 105320101 [EVL].
105334359 [VANGL] activates 105339963 [PRICKLE].
105322578 [WNT11] activates the complex of 105325917 [CELSR1] + 105348550 [FZD9_10] group.
The complex of 105325917 [CELSR1] + 105348550 [FZD9_10] group activates the complex of 105324971 [DVL] + 105339620 [ANKRD6].
The complex of 105324971 [DVL] + 105339620 [ANKRD6] activates 105341767 [DAAM].
The complex of 105324971 [DVL] + 105339620 [ANKRD6] indirectly activates 105317564 [RAC1] group.
105341767 [DAAM] dissociates from 105321104 [RHOA] group.
105321104 [RHOA] group indirectly activates 105338795 [JNK].
105317564 [RAC1] group indirectly activates 105338795 [JNK].

Genes:
105340175: wingless-type MMTV integration site family, member 2 [K00182]
105348241: wingless-type MMTV integration site family, member 6 [K00445]
105337729: wingless-type MMTV integration site family, member 7 [K00572]
105317364: wingless-type MMTV integration site family, member 8 [K00714]
105347794: wingless-type MMTV integration site family, member 9 [K01064]
105348240: wingless-type MMTV integration site family, member 10 [K01357]
105322578: wingless-type MMTV integration site family, member 11 [K01384]
105325704: wingless-type MMTV integration site family, member 16 [K01558]
105323165: LOW QUALITY PROTEIN: adenomatous polyposis coli protein [K02085]
105320742: catenin beta 1 [K02105]
105334024: axin 1 [K02157]
105324971: segment polarity protein dishevelled homolog DVL-3 isoform X1 [K02353]
105334062: frizzled 4 [K02354]
105345251: frizzled 5/8 [K02375]
105325013: frizzled 1/7 [K02432]
105325572: nuclear factor NF-kappa-B p105 subunit isoform X2 [K02580]
105348550: frizzled 9/10 [K02842]
105329031: low-density lipoprotein receptor-related protein 4 [K03068]
105335270: low-density lipoprotein receptor-related protein 6 [K03068]
105340396: prolow-density lipoprotein receptor-related protein 1 [K03068]
105348704: LOW QUALITY PROTEIN: low-density lipoprotein receptor-related protein 6-like [K03068]
117681109: low-density lipoprotein receptor-related protein 4-like [K03068]
105346012: glycogen synthase kinase-3 beta [K03083; EC 2.7.11.26]
105348242: wingless-type MMTV integration site family, member 1 [K03209]
Egfr (105330118): epidermal growth factor receptor precursor [K04361; EC 2.7.10.1]
105330801: LOW QUALITY PROTEIN: epidermal growth factor receptor [K04361; EC 2.7.10.1]
105321229: fibroblast growth factor receptor 2 isoform X1 [K04362; EC 2.7.10.1]
105335217: vascular endothelial growth factor receptor 1 [K04362; EC 2.7.10.1]
105336611: platelet-derived growth factor receptor beta [K04362; EC 2.7.10.1]
105347497: histone-lysine N-methyltransferase, H3 lysine-79 specific-like isoform X1 [K04362; EC 2.7.10.1]
105339480: dual specificity mitogen-activated protein kinase kinase 1 isoform X1 [K04368; EC 2.7.12.2]
105334418: mitogen-activated protein kinase 1 [K04371; EC 2.7.11.24]
105317564: rho-related protein racD [K04392]
105317565: rho-related protein racD [K04392]
105321031: ras-related C3 botulinum toxin substrate 1 [K04392]
105322710: rac-like GTP-binding protein ARAC7 [K04392]
105328475: cdc42 homolog [K04392]
105328476: rac-like GTP-binding protein 2 [K04392]
105328483: cdc42 homolog [K04392]
105333108: cdc42 homolog [K04392]
105344224: ras-related C3 botulinum toxin substrate 2 isoform X2 [K04392]
117684397: ras-related C3 botulinum toxin substrate 1-like [K04392]
117689129: rho-related protein racD-like [K04392]
117689131: rho-related protein racD-like [K04392]
105320900: cell division control protein 42 homolog [K04393]
105325966: cdc42 homolog [K04393]
105328477: cdc42 homolog [K04393]
105328564: cdc42 homolog [K04393]
105333107: cell division control protein 42 homolog [K04393]
105337849: cell division control protein 42 [K04393]
105341297: cdc42 homolog [K04393]
105340117: serine/threonine kinase 3 [K04412]
105338795: stress-activated protein kinase JNK isoform X1 [K04440; EC 2.7.11.24]
105347124: mitogen-activated protein kinase 14A-like [K04441; EC 2.7.11.24]
105343370: inhibitor of nuclear factor kappa-B kinase subunit alpha-like [K04467; EC 2.7.11.10]
105343371: inhibitor of nuclear factor kappa-B kinase subunit alpha [K04467; EC 2.7.11.10]
105329818: protein pangolin, isoforms A/H/I/S isoform X1 [K04491]
105328278: CREB-binding protein isoform X2 [K04498; EC 2.3.1.48]
105334359: vang-like [K04510]
105339963: prickle [K04511]
105341767: disheveled-associated activator of morphogenesis 1-A isoform X1 [K04512]
105321104: LOW QUALITY PROTEIN: ras-like GTP-binding protein Rho1 [K04513]
105321105: ras-like GTP-binding protein Rho1 [K04513]
105342781: ras-like GTP-binding protein RHO [K04513]
105342783: ras-like GTP-binding protein Rho1 isoform X1 [K04513]
117682080: ras-like GTP-binding protein Rho1 [K04513]
117692603: ras-like GTP-binding protein rhoA [K04513]
117692604: ras-like GTP-binding protein rhoA [K04513]
105325511: rho-associated protein kinase 1 isoform X1 [K04514, K17388; EC 2.7.11.39, 2.7.11.39]
105337858: presenilin-1 [K04522; EC 3.4.23.-]
105325917: cadherin EGF LAG seven-pass G-type receptor 1 isoform X1 [K04600]
105319273: putative ankyrin repeat protein RF_0381 isoform X1 [K04734]
105319824: NF-kappa-B inhibitor alpha-like [K04734]
105319044: putative transcription factor p65 homolog [K04735]
105317736: hepatocyte growth factor receptor isoform X2 [K05099; EC 2.7.10.1]
105317737: hepatocyte growth factor receptor [K05099; EC 2.7.10.1]
105342559: hepatocyte growth factor receptor [K05099; EC 2.7.10.1]
105317598: LOW QUALITY PROTEIN: tyrosine-protein kinase RYK [K05128; EC 2.7.10.1]
105336255: gamma-aminobutyric acid receptor subunit alpha [K05175]
105344233: gamma-aminobutyric acid receptor subunit alpha [K05175]
136269595: gamma-aminobutyric acid receptor subunit alpha [K05175]
105344218: gamma-aminobutyric acid receptor subunit beta [K05181]
105345598: gamma-aminobutyric acid receptor subunit beta [K05181]
117692594: gamma-aminobutyric acid receptor subunit beta [K05181]
105318609: gamma-aminobutyric acid receptor subunit epsilon [K05185]
105334588: gamma-aminobutyric acid receptor subunit gamma [K05186]
105339027: gamma-aminobutyric acid receptor subunit gamma [K05186]
105338734: arginine-glutamic acid dipeptide repeats protein [K05628]
105337238: catenin alpha [K05691]
105326698: actin-like [K05692]
105326705: actin, cytoplasmic [K05692]
105328443: actin-1 [K05692]
105328556: actin-1 [K05692]
105331444: actin [K05692]
105332192: actin-5 [K05692]
105332193: actin, cytoplasmic [K05692]
105332777: actin-5 [K05692]
105332779: actin-3 [K05692]
105335284: actin-like [K05692]
105335713: actin, adductor muscle [K05692]
105340468: actin-2 [K05692]
105340469: actin [K05692]
105340471: LOW QUALITY PROTEIN: actin [K05692]
105341705: actin-like [K05692]
117680327: actin-85C-like isoform X1 [K05692]
117680516: actin-like [K05692]
117684888: actin-3-like [K05692]
117690321: actin-3-like [K05692]
117692766: actin-6-like [K05692]
136270138: actin-like [K05692]
136275819: actin-1-like [K05692]
105326760: alpha-actinin [K05699]
105327367: vinculin isoform X1 [K05700]
105334159: tight junction protein 1 [K05701]
105318395: focal adhesion kinase 1 isoform X1 [K05725; EC 2.7.10.2]
109617076: guanine nucleotide exchange factor VAV [K05730]
105325321: cytoplasmic FMR1-interacting protein isoform X1 [K05749]
105329452: cytoplasmic FMR1-interacting protein [K05749]
105335035: NCK-associated protein 1 [K05750]
105327829: chromosome 3 open reading frame 10 [K05752]
105324105: actin-related protein 2/3 complex subunit 5-C [K05754]
105342535: actin-related protein 2/3 complex subunit 4 [K05755]
Arpc3 (105331012): actin-related protein 2/3 complex subunit 3 [K05756]
105321017: actin-related protein 2/3 complex subunit 1A [K05757]
105342876: actin-related protein 2/3 complex subunit 2-A isoform X1 [K05758]
105335272: MAGUK p55 subfamily member 5 [K06091]
105348307: multiple PDZ domain protein [K06095]
105332145: nicastrin isoform X1 [K06171]
105323270: gamma-secretase subunit Aph-1 [K06172]
105318349: serine/threonine-protein phosphatase alpha-2 isoform isoform X1 [K06269; EC 3.1.3.16]
105320999: serine/threonine-protein phosphatase alpha-2 isoform [K06269; EC 3.1.3.16]
105326211: serine/threonine-protein phosphatase alpha-2 isoform [K06269; EC 3.1.3.16]
105337924: serine/threonine-protein phosphatase PP1-beta catalytic subunit [K06269; EC 3.1.3.16]
117689358: LOW QUALITY PROTEIN: serine/threonine-protein phosphatase PP1-beta catalytic subunit-like [K06269; EC 3.1.3.16]
105321521: 14-3-3 protein epsilon [K06630]
105333000: MOB kinase activator 1 [K06685]
105317458: disintegrin and metalloproteinase domain-containing protein 10-like isoform X1 [K06704; EC 3.4.24.81]
105323098: disintegrin and metalloproteinase domain-containing protein 10 [K06704; EC 3.4.24.81]
105346452: disintegrin and metalloproteinase domain-containing protein 10 [K06704; EC 3.4.24.81]
105346795: disintegrin and metalloproteinase domain-containing protein 10 isoform X1 [K06704; EC 3.4.24.81]
105347325: disintegrin and metalloproteinase domain-containing protein 10-like [K06704; EC 3.4.24.81]
109620949: disintegrin and metalloproteinase domain-containing protein 10 [K06704; EC 3.4.24.81]
117687376: disintegrin and metalloproteinase domain-containing protein 10-like [K06704; EC 3.4.24.81]
117687384: disintegrin and metalloproteinase domain-containing protein 10-like [K06704; EC 3.4.24.81]
136269727: disintegrin and metalloproteinase domain-containing protein 10-like [K06704; EC 3.4.24.81]
136276118: disintegrin and metalloproteinase domain-containing protein 10-like [K06704; EC 3.4.24.81]
105328347: cadherin 23 [K06813]
105342014: GTPase HRas [K07827]
105345355: ras-related protein R-Ras2 [K07830]
105325397: Ras-related protein M-Ras [K07831]
105334902: LOW QUALITY PROTEIN: serine/threonine-protein kinase LATS1 [K08791; EC 2.7.11.1]
105341513: casein kinase I isoform X1 [K08957; EC 2.7.11.1]
105349226: casein kinase I [K08957; EC 2.7.11.1]
105344199: transcriptional enhancer factor TEF-1-like [K09448]
105323602: unconventional myosin-Ie isoform X1 [K10356]
105333247: unconventional myosin-Ic isoform X1 [K10356]
105345742: unconventional myosin-Id isoform X1 [K10356]
105348470: unconventional myosin-Ia isoform X1 [K10356]
105326335: myosin-VIIa [K10359]
105331154: myosin-VIIa-like isoform X1 [K10359]
105325342: 14-3-3 protein beta/alpha-B-like [K16197]
105337335: 14-3-3-like protein 2 isoform X1 [K16197]
105325344: 14-3-3 protein beta/alpha-A [K16198]
105347109: protocadherin-11 X-linked isoform X1 [K16498]
105335874: protocadherin Fat 1 isoform X1 [K16506]
105333173: protocadherin-16/23 [K16507]
105326215: LIM domain-containing protein ajuba isoform X1 [K16682]
105335601: merlin [K16684]
105338884: scaffold protein salvador [K16686]
105332932: transcriptional coactivator YAP1 [K16687]
105340621: actin-related protein 2 [K17260]
105317888: actin-related protein 3 isoform X1 [K18584]
105340227: leucine-rich repeat protein SHOC2 [K19613]
105339620: uncharacterized protein LOC105339620 isoform X2 [K21435]
105348981: Usher syndrome type-1G protein [K21878]
105322566: transmembrane channel-like protein 7 isoform X3 [K21988]
105335758: transmembrane channel-like protein 7 isoform X1 [K21988]
105348062: transmembrane channel-like protein 7 isoform X1 [K21988]
105320101: Ena/VASP-like protein [K23487]
105321198: catenin delta-2 [K23491]
105344088: calcium and integrin-binding protein 2 [K23837]
117682434: LHFPL tetraspan subfamily member 3 protein [K23893]
